Organism: Mesorhizobium alhagi CCNWXJ12-2. Proteins placed by automatic annotation (unreviewed entries).

Sub-pathway: phenylpyruvate from prephenate
Step 1 of 1: prephenate dehydratase (EC 4.2.1.51). Genes: MAXJ12_01831 (H0HJR1)
  prephenate + H(+) = 3-phenylpyruvate + CO2 + H2O [RHEA:21648]

Pathway: L-phenylalanine biosynthesis (amino-acid biosynthesis) in Mesorhizobium alhagi CCNWXJ12-2.
